RNA processing > organelle machinery > pre-RNA splicing > plastidial RNA splicing > group-II intron splicing RNA helicase (RH3)
Zea mays, MapMan bin assignment (MapMan store resource 537)

Identifier: 16.6.1.1.10
Parent bin: RNA processing > organelle machinery > pre-RNA splicing > plastidial RNA splicing

Genes assigned to this bin (2):
- RH3B (DEAD-box ATP-dependent RNA helicase 3B, chloroplastic)
- LOC100193526 (RNA helicase3)
